Organism: Trifolium pratense
Source: MapMan bin assignment (PLAZA 5.0)

Genes assigned to this bin (5):
TPR.G11984, TPR.G16465, TPR.G16785, TPR.G21364, TPR.G34997

MapMan bin: Carbohydrate metabolism > nucleotide sugar biosynthesis > nucleotide rhamnose biosynthesis > UDP-L-rhamnose synthase (RHM)
Identifier: 3.13.6.1
Parent bin: Carbohydrate metabolism > nucleotide sugar biosynthesis > nucleotide rhamnose biosynthesis
